Pentose phosphate pathway in Methylosinus sporium

Class: Carbohydrate degradation. Proteins placed by automatic annotation (unreviewed entries).

Sub-pathway: D-ribose 5-phosphate from D-ribulose 5-phosphate (non-oxidative stage)
Step 1 of 1: ribose-5-phosphate isomerase (EC 5.3.1.6). Genes: rpiA (C5689_00590, A0A2U1SVM2)
  aldehydo-D-ribose 5-phosphate = D-ribulose 5-phosphate [RHEA:14657]
